Organism: Hordeum vulgare
Source: MapMan bin assignment (PLAZA 5.0)

Genes assigned to this bin (1):
- Horvu_MOREX_7H01G268500

MapMan bin: RNA biosynthesis > RNA polymerase I-dependent transcription > transcription termination factor (TTF1)
Identifier: 15.2.6
Parent bin: RNA biosynthesis > RNA polymerase I-dependent transcription
